L-histidine biosynthesis in Reticulibacter mediterranei

Class: Amino-acid biosynthesis. Proteins placed by automatic annotation (unreviewed entries).

Sub-pathway: L-histidine from 5-phospho-alpha-D-ribose 1-diphosphate
Step 1 of 9: ATP phosphoribosyltransferase (EC 2.4.2.17). Genes: hisG (KSF_016980, A0A8J3IJ08)
  1-(5-phospho-beta-D-ribosyl)-ATP + diphosphate = 5-phospho-alpha-D-ribose 1-diphosphate + ATP [RHEA:18473]
Step 3 of 9: phosphoribosyl-AMP cyclohydrolase (EC 3.5.4.19). Genes: hisI (KSF_094850, A0A8J3N9K8)
  1-(5-phospho-beta-D-ribosyl)-5'-AMP + H2O = 1-(5-phospho-beta-D-ribosyl)-5-[(5-phospho-beta-D-ribosylamino)methylideneamino]imidazole-4-carboxamide [RHEA:20049]
Step 3 of 9: phosphoribosyl-AMP cyclohydrolase (EC 3.5.4.19); phosphoribosyl-ATP diphosphatase (EC 3.6.1.31). Genes: hisI (KSF_010380, A0A8J3IHS2)
  1-(5-phospho-beta-D-ribosyl)-5'-AMP + H2O = 1-(5-phospho-beta-D-ribosyl)-5-[(5-phospho-beta-D-ribosylamino)methylideneamino]imidazole-4-carboxamide [RHEA:20049]
  1-(5-phospho-beta-D-ribosyl)-ATP + H2O = 1-(5-phospho-beta-D-ribosyl)-5'-AMP + diphosphate + H(+) [RHEA:22828]
Step 4 of 9: 1-(5-phosphoribosyl)-5-[(5-phosphoribosylamino)methylideneamino]imidazole-4-carboxamide isomerase (EC 5.3.1.16). Genes: hisA (KSF_010400, A0A8J3N158)
  1-(5-phospho-beta-D-ribosyl)-5-[(5-phospho-beta-D-ribosylamino)methylideneamino]imidazole-4-carboxamide = 5-[(5-phospho-1-deoxy-D-ribulos-1-ylimino)methylamino]-1-(5-phospho-beta-D-ribosyl)imidazole-4-carboxamide [RHEA:15469]
Step 5 of 9: imidazole glycerol-phosphate synthase (EC 4.3.2.10). Genes: hisF (KSF_010390, A0A8J3IIU2)
  5-[(5-phospho-1-deoxy-D-ribulos-1-ylimino)methylamino]-1-(5-phospho-beta-D-ribosyl)imidazole-4-carboxamide + L-glutamine = D-erythro-1-(imidazol-4-yl)glycerol 3-phosphate + 5-amino-1-(5-phospho-beta-D-ribosyl)imidazole-4-carboxamide + L-glutamate + H(+) [RHEA:24793]
Step 5 of 9: imidazole glycerol-phosphate synthase (EC 4.3.2.10); glutaminase (EC 3.5.1.2). Genes: hisH (KSF_010410, A0A8J3ICE6)
  5-[(5-phospho-1-deoxy-D-ribulos-1-ylimino)methylamino]-1-(5-phospho-beta-D-ribosyl)imidazole-4-carboxamide + L-glutamine = D-erythro-1-(imidazol-4-yl)glycerol 3-phosphate + 5-amino-1-(5-phospho-beta-D-ribosyl)imidazole-4-carboxamide + L-glutamate + H(+) [RHEA:24793]
  L-glutamine + H2O = L-glutamate + NH4(+) [RHEA:15889]
Step 8 of 9: histidinol-phosphatase (EC 3.1.3.15). Genes: KSF_069560 (A0A8J3N5W2)
  L-histidinol phosphate + H2O = L-histidinol + phosphate [RHEA:14465]
